One subsystem of 1841481 (GEMsforTrophicLevels), a genome-scale metabolic model of Seriola lalandi dorsalis: 59 reactions and 26 genes.

1. HMR_7335, EC 2.4.99.6
   CMP-N-acetylneuraminate + l2fn2m2masn -> CMP + H+ + keratan sulfate I biosynthesis, precursor 1  (Golgi apparatus)
   Genes: st3gal4 or st3gal3a or st3gal3b

2. HMR_7336
   keratan sulfate I biosynthesis, precursor 1 + UDP-N-acetylglucosamine -> H+ + keratan sulfate I biosynthesis, precursor 2 + UDP  (Golgi apparatus)
   Genes: LOC111651808 or b3gnt7 or b4gat1 or b3gnt2b or qtgal or LOC111669970 or LOC111670022

3. HMR_7337
   keratan sulfate I biosynthesis, precursor 2 + UDP-galactose -> H+ + keratan sulfate I biosynthesis, precursor 3 + UDP  (Golgi apparatus)
   Genes: b4galt3 or b4galt6 or b4galt2 or b4galt1l

4. HMR_7338
   keratan sulfate I biosynthesis, precursor 3 + UDP-N-acetylglucosamine -> H+ + keratan sulfate I biosynthesis, precursor 4 + UDP  (Golgi apparatus)
   Genes: LOC111651808 or b3gnt7 or b4gat1 or b3gnt2b or qtgal or LOC111669970 or LOC111670022

5. HMR_7339, EC 2.8.2.-
   keratan sulfate I biosynthesis, precursor 4 + PAPS -> H+ + keratan sulfate I biosynthesis, precursor 5 + PAP  (Golgi apparatus)
   Genes: chst2b

6. HMR_7340
   keratan sulfate I biosynthesis, precursor 5 + UDP-galactose -> H+ + keratan sulfate I biosynthesis, precursor 6 + UDP  (Golgi apparatus)
   Genes: b4galt3 or b4galt6 or b4galt2 or b4galt1l

7. HMR_7341
   keratan sulfate I biosynthesis, precursor 6 + UDP-N-acetylglucosamine -> H+ + keratan sulfate I biosynthesis, precursor 7 + UDP  (Golgi apparatus)
   Genes: LOC111651808 or b3gnt7 or b4gat1 or b3gnt2b or qtgal or LOC111669970 or LOC111670022

8. HMR_7342, EC 2.8.2.-
   keratan sulfate I biosynthesis, precursor 7 + PAPS -> H+ + keratan sulfate I biosynthesis, precursor 8 + PAP  (Golgi apparatus)
   Genes: chst2b

9. HMR_7343
   keratan sulfate I biosynthesis, precursor 8 + UDP-galactose -> H+ + keratan sulfate I biosynthesis, precursor 9 + UDP  (Golgi apparatus)
   Genes: b4galt3 or b4galt6 or b4galt2 or b4galt1l

10. HMR_7344
   keratan sulfate I biosynthesis, precursor 9 + UDP-N-acetylglucosamine -> H+ + keratan sulfate I biosynthesis, precursor 10 + UDP  (Golgi apparatus)
   Genes: LOC111651808 or b3gnt7 or b4gat1 or b3gnt2b or qtgal or LOC111669970 or LOC111670022

11. HMR_7345, EC 2.8.2.-
   keratan sulfate I biosynthesis, precursor 10 + PAPS -> H+ + keratan sulfate I biosynthesis, precursor 11 + PAP  (Golgi apparatus)
   Genes: chst2b

12. HMR_7346
   keratan sulfate I biosynthesis, precursor 11 + UDP-galactose -> H+ + keratan sulfate I biosynthesis, precursor 12 + UDP  (Golgi apparatus)
   Genes: b4galt3 or b4galt6 or b4galt2 or b4galt1l

13. HMR_7347
   keratan sulfate I biosynthesis, precursor 12 + UDP-N-acetylglucosamine -> H+ + keratan sulfate I biosynthesis, precursor 13 + UDP  (Golgi apparatus)
   Genes: LOC111651808 or b3gnt7 or b4gat1 or b3gnt2b or qtgal or LOC111669970 or LOC111670022

14. HMR_7348, EC 2.8.2.-
   keratan sulfate I biosynthesis, precursor 13 + PAPS -> H+ + keratan sulfate I biosynthesis, precursor 14 + PAP  (Golgi apparatus)
   Genes: chst2b

15. HMR_7349
   keratan sulfate I biosynthesis, precursor 14 + UDP-galactose -> H+ + keratan sulfate I biosynthesis, precursor 15 + UDP  (Golgi apparatus)
   Genes: b4galt3 or b4galt6 or b4galt2 or b4galt1l

16. HMR_7350
   keratan sulfate I biosynthesis, precursor 15 + UDP-N-acetylglucosamine -> H+ + keratan sulfate I biosynthesis, precursor 16 + UDP  (Golgi apparatus)
   Genes: LOC111651808 or b3gnt7 or b4gat1 or b3gnt2b or qtgal or LOC111669970 or LOC111670022

17. HMR_7351, EC 2.8.2.-
   keratan sulfate I biosynthesis, precursor 16 + PAPS -> H+ + keratan sulfate I biosynthesis, precursor 17 + PAP  (Golgi apparatus)
   Genes: chst2b

18. HMR_7352
   keratan sulfate I biosynthesis, precursor 17 + UDP-galactose -> H+ + keratan sulfate I biosynthesis, precursor 18 + UDP  (Golgi apparatus)
   Genes: b4galt3 or b4galt6 or b4galt2 or b4galt1l

19. HMR_7353
   keratan sulfate I biosynthesis, precursor 18 + UDP-N-acetylglucosamine -> H+ + keratan sulfate I biosynthesis, precursor 19 + UDP  (Golgi apparatus)
   Genes: LOC111651808 or b3gnt7 or b4gat1 or b3gnt2b or qtgal or LOC111669970 or LOC111670022

20. HMR_7354, EC 2.8.2.-
   keratan sulfate I biosynthesis, precursor 19 + PAPS -> H+ + keratan sulfate I biosynthesis, precursor 20 + PAP  (Golgi apparatus)
   Genes: chst2b

21. HMR_7355
   keratan sulfate I biosynthesis, precursor 20 + UDP-galactose -> H+ + keratan sulfate I biosynthesis, precursor 21 + UDP  (Golgi apparatus)
   Genes: b4galt3 or b4galt6 or b4galt2 or b4galt1l

22. HMR_7356
   keratan sulfate I biosynthesis, precursor 21 + UDP-N-acetylglucosamine -> H+ + keratan sulfate I biosynthesis, precursor 22 + UDP  (Golgi apparatus)
   Genes: LOC111651808 or b3gnt7 or b4gat1 or b3gnt2b or qtgal or LOC111669970 or LOC111670022

23. HMR_7357, EC 2.8.2.-
   keratan sulfate I biosynthesis, precursor 22 + PAPS -> H+ + keratan sulfate I biosynthesis, precursor 23 + PAP  (Golgi apparatus)
   Genes: chst2b

24. HMR_7358
   keratan sulfate I biosynthesis, precursor 23 + UDP-galactose -> H+ + keratan sulfate I biosynthesis, precursor 24 + UDP  (Golgi apparatus)
   Genes: b4galt3 or b4galt6 or b4galt2 or b4galt1l

25. HMR_7359
   keratan sulfate I biosynthesis, precursor 24 + UDP-N-acetylglucosamine -> H+ + keratan sulfate I biosynthesis, precursor 25 + UDP  (Golgi apparatus)
   Genes: LOC111651808 or b3gnt7 or b4gat1 or b3gnt2b or qtgal or LOC111669970 or LOC111670022

26. HMR_7360, EC 2.8.2.-
   keratan sulfate I biosynthesis, precursor 25 + PAPS -> H+ + keratan sulfate I biosynthesis, precursor 26 + PAP  (Golgi apparatus)
   Genes: chst2b

27. HMR_7361
   keratan sulfate I biosynthesis, precursor 26 + UDP-galactose -> H+ + keratan sulfate I biosynthesis, precursor 27 + UDP  (Golgi apparatus)
   Genes: b4galt3 or b4galt6 or b4galt2 or b4galt1l

28. HMR_7362
   keratan sulfate I biosynthesis, precursor 27 + UDP-N-acetylglucosamine -> H+ + keratan sulfate I biosynthesis, precursor 28 + UDP  (Golgi apparatus)
   Genes: LOC111651808 or b3gnt7 or b4gat1 or b3gnt2b or qtgal or LOC111669970 or LOC111670022

29. HMR_7363, EC 2.8.2.-
   keratan sulfate I biosynthesis, precursor 28 + PAPS -> H+ + keratan sulfate I biosynthesis, precursor 29 + PAP  (Golgi apparatus)
   Genes: chst2b

30. HMR_7364
   keratan sulfate I biosynthesis, precursor 29 + UDP-galactose -> H+ + keratan sulfate I biosynthesis, precursor 30 + UDP  (Golgi apparatus)
   Genes: b4galt3 or b4galt6 or b4galt2 or b4galt1l

31. HMR_7365
   keratan sulfate I biosynthesis, precursor 30 + UDP-N-acetylglucosamine -> H+ + keratan sulfate I biosynthesis, precursor 31 + UDP  (Golgi apparatus)
   Genes: LOC111651808 or b3gnt7 or b4gat1 or b3gnt2b or qtgal or LOC111669970 or LOC111670022

32. HMR_7366, EC 2.8.2.-
   keratan sulfate I biosynthesis, precursor 31 + PAPS -> H+ + keratan sulfate I biosynthesis, precursor 32 + PAP  (Golgi apparatus)
   Genes: chst2b

33. HMR_7367
   keratan sulfate I biosynthesis, precursor 32 + UDP-galactose -> H+ + keratan sulfate I biosynthesis, precursor 33 + UDP  (Golgi apparatus)
   Genes: b4galt3 or b4galt6 or b4galt2 or b4galt1l

34. HMR_7368
   keratan sulfate I biosynthesis, precursor 33 + UDP-N-acetylglucosamine -> H+ + keratan sulfate I biosynthesis, precursor 34 + UDP  (Golgi apparatus)
   Genes: LOC111651808 or b3gnt7 or b4gat1 or b3gnt2b or qtgal or LOC111669970 or LOC111670022

35. HMR_7369, EC 2.8.2.-
   keratan sulfate I biosynthesis, precursor 34 + PAPS -> H+ + keratan sulfate I biosynthesis, precursor 35 + PAP  (Golgi apparatus)
   Genes: chst2b

36. HMR_7370
   keratan sulfate I biosynthesis, precursor 35 + UDP-galactose -> H+ + keratan sulfate I biosynthesis, precursor 36 + UDP  (Golgi apparatus)
   Genes: b4galt3 or b4galt6 or b4galt2 or b4galt1l

37. HMR_7371, EC 2.8.2.17, 2.8.2.21
   keratan sulfate I biosynthesis, precursor 36 + PAPS -> H+ + keratan sulfate I + PAP  (Golgi apparatus)
   Genes: LOC111647705 or LOC111654318 or chst7 or chst3b or chst3a

38. HMR_7442, EC 2.4.99.4
   CMP-N-acetylneuraminate + core 2 -> CMP + H+ + keratan sulfate II biosynthesis, precursor 1  (Golgi apparatus)
   Genes: LOC111671443 or LOC111671475 or LOC111655537 or LOC111655538 or LOC111655539 or st3gal4 or st3gal2

39. HMR_7443
   keratan sulfate II biosynthesis, precursor 1 + UDP-galactose -> H+ + keratan sulfate II biosynthesis, precursor 2 + UDP  (Golgi apparatus)
   Genes: b4galt3 or b4galt6 or b4galt2 or b4galt1l

40. HMR_7444
   keratan sulfate II biosynthesis, precursor 2 + UDP-N-acetylglucosamine -> H+ + keratan sulfate II biosynthesis, precursor 3 + UDP  (Golgi apparatus)
   Genes: LOC111651808 or b3gnt7 or b4gat1 or b3gnt2b or qtgal or LOC111669970 or LOC111670022

41. HMR_7445
   keratan sulfate II biosynthesis, precursor 3 + UDP-galactose -> H+ + keratan sulfate II biosynthesis, precursor 4 + UDP  (Golgi apparatus)
   Genes: b4galt3 or b4galt6 or b4galt2 or b4galt1l

42. HMR_7446
   keratan sulfate II biosynthesis, precursor 4 + UDP-N-acetylglucosamine -> H+ + keratan sulfate II biosynthesis, precursor 5 + UDP  (Golgi apparatus)
   Genes: LOC111651808 or b3gnt7 or b4gat1 or b3gnt2b or qtgal or LOC111669970 or LOC111670022

43. HMR_7447, EC 2.8.2.-
   keratan sulfate II biosynthesis, precursor 5 + PAPS -> H+ + keratan sulfate II biosynthesis, precursor 6 + PAP  (Golgi apparatus)
   Genes: chst2b

44. HMR_7448
   keratan sulfate II biosynthesis, precursor 6 + UDP-galactose -> H+ + keratan sulfate II biosynthesis, precursor 7 + UDP  (Golgi apparatus)
   Genes: b4galt3 or b4galt6 or b4galt2 or b4galt1l

45. HMR_7449
   keratan sulfate II biosynthesis, precursor 7 + UDP-N-acetylglucosamine -> H+ + keratan sulfate II biosynthesis, precursor 8 + UDP  (Golgi apparatus)
   Genes: LOC111651808 or b3gnt7 or b4gat1 or b3gnt2b or qtgal or LOC111669970 or LOC111670022

46. HMR_7450, EC 2.8.2.-
   keratan sulfate II biosynthesis, precursor 8 + PAPS -> H+ + keratan sulfate II biosynthesis, precursor 9 + PAP  (Golgi apparatus)
   Genes: chst2b

47. HMR_7451
   keratan sulfate II biosynthesis, precursor 9 + UDP-galactose -> H+ + keratan sulfate II biosynthesis, precursor 10 + UDP  (Golgi apparatus)
   Genes: b4galt3 or b4galt6 or b4galt2 or b4galt1l

48. HMR_7452, EC 2.8.2.17, 2.8.2.21
   keratan sulfate II biosynthesis, precursor 10 + PAPS -> H+ + keratan sulfate II (core 2-linked) + PAP  (Golgi apparatus)
   Genes: LOC111647705 or LOC111654318 or chst7 or chst3b or chst3a

49. HMR_7471
   core 4 + 2 UDP-galactose -> 2 H+ + keratan sulfate II (core 4-linked), biosynthesis, precursor 1 + 2 UDP  (Golgi apparatus)
   Genes: b4galt3 or b4galt6 or b4galt2 or b4galt1l

50. HMR_7472, EC 2.4.99.4
   CMP-N-acetylneuraminate + keratan sulfate II (core 4-linked), biosynthesis, precursor 1 -> CMP + H+ + keratan sulfate II (core 4-linked), biosynthesis, precursor 2  (Golgi apparatus)
   Genes: LOC111671443 or LOC111671475 or LOC111655537 or LOC111655538 or LOC111655539 or st3gal4 or st3gal2

51. HMR_7473
   keratan sulfate II (core 4-linked), biosynthesis, precursor 2 + UDP-N-acetylglucosamine -> H+ + keratan sulfate II (core 4-linked), biosynthesis, precursor 3 + UDP  (Golgi apparatus)
   Genes: LOC111651808 or b3gnt7 or b4gat1 or b3gnt2b or qtgal or LOC111669970 or LOC111670022

52. HMR_7474
   keratan sulfate II (core 4-linked), biosynthesis, precursor 3 + UDP-galactose -> H+ + keratan sulfate II (core 4-linked), biosynthesis, precursor 4 + UDP  (Golgi apparatus)
   Genes: b4galt3 or b4galt6 or b4galt2 or b4galt1l

53. HMR_7475
   keratan sulfate II (core 4-linked), biosynthesis, precursor 4 + UDP-N-acetylglucosamine -> H+ + keratan sulfate II (core 4-linked), biosynthesis, precursor 5 + UDP  (Golgi apparatus)
   Genes: LOC111651808 or b3gnt7 or b4gat1 or b3gnt2b or qtgal or LOC111669970 or LOC111670022

54. HMR_7476, EC 2.8.2.-
   keratan sulfate II (core 4-linked), biosynthesis, precursor 5 + PAPS -> H+ + keratan sulfate II (core 4-linked), biosynthesis, precursor 6 + PAP  (Golgi apparatus)
   Genes: chst2b

55. HMR_7477
   keratan sulfate II (core 4-linked), biosynthesis, precursor 6 + UDP-galactose -> H+ + keratan sulfate II (core 4-linked), biosynthesis, precursor 7 + UDP  (Golgi apparatus)
   Genes: b4galt3 or b4galt6 or b4galt2 or b4galt1l

56. HMR_7478
   keratan sulfate II (core 4-linked), biosynthesis, precursor 7 + UDP-N-acetylglucosamine -> H+ + keratan sulfate II (core 4-linked), biosynthesis, precursor 8 + UDP  (Golgi apparatus)
   Genes: LOC111651808 or b3gnt7 or b4gat1 or b3gnt2b or qtgal or LOC111669970 or LOC111670022

57. HMR_7479, EC 2.8.2.-
   keratan sulfate II (core 4-linked), biosynthesis, precursor 8 + PAPS -> H+ + keratan sulfate II (core 4-linked), biosynthesis, precursor 9 + PAP  (Golgi apparatus)
   Genes: chst2b

58. HMR_7480
   keratan sulfate II (core 4-linked), biosynthesis, precursor 9 + UDP-galactose -> H+ + keratan sulfate II (core 4-linked), biosynthesis, precursor 10 + UDP  (Golgi apparatus)
   Genes: b4galt3 or b4galt6 or b4galt2 or b4galt1l

59. HMR_7481, EC 2.8.2.17, 2.8.2.21
   keratan sulfate II (core 4-linked), biosynthesis, precursor 10 + PAPS -> H+ + keratan sulfate II (core 4-linked) + PAP  (Golgi apparatus)
   Genes: LOC111647705 or LOC111654318 or chst7 or chst3b or chst3a

Genes: st3gal4, st3gal3a, st3gal3b, LOC111651808, b3gnt7, b4gat1, b3gnt2b, qtgal, LOC111669970, LOC111670022, b4galt3, b4galt6, b4galt2, b4galt1l, chst2b, LOC111647705, LOC111654318, chst7, chst3b, chst3a, LOC111671443, LOC111671475, LOC111655537, LOC111655538, LOC111655539, st3gal2

Subsystem: Keratan sulfate biosynthesis